MapMan bin: Chromatin organisation > post-translational histone modification > histone deacetylation > HD1 histone deacetylase family > class-I histone deacetylase activities > HDA9-PWR deacetylation complex
Species: Panicum hallii
Database: MapMan bin assignment (PLAZA 5.0)
Identifier: 12.3.2.1.1.1
Parent bin: Chromatin organisation > post-translational histone modification > histone deacetylation > HD1 histone deacetylase family > class-I histone deacetylase activities
Child terms with annotated genes: Chromatin organisation > post-translational histone modification > histone deacetylation > HD1 histone deacetylase family > class-I histone deacetylase activities > HDA9-PWR deacetylation complex > deacetylase component HDA9 (1); Chromatin organisation > post-translational histone modification > histone deacetylation > HD1 histone deacetylase family > class-I histone deacetylase activities > HDA9-PWR deacetylation complex > component PWR (1); Chromatin organisation > post-translational histone modification > histone deacetylation > HD1 histone deacetylase family > class-I histone deacetylase activities > HDA9-PWR deacetylation complex > component HOS15 (1)

Chromatin organisation > post-translational histone modification > histone deacetylation > HD1 histone deacetylase family > class-I histone deacetylase activities > HDA9-PWR deacetylation complex > deacetylase component HDA9 (1):
Pahal.7G138200

Chromatin organisation > post-translational histone modification > histone deacetylation > HD1 histone deacetylase family > class-I histone deacetylase activities > HDA9-PWR deacetylation complex > component PWR (1):
- Pahal.3G103200

Chromatin organisation > post-translational histone modification > histone deacetylation > HD1 histone deacetylase family > class-I histone deacetylase activities > HDA9-PWR deacetylation complex > component HOS15 (1):
- Pahal.7G064200
